Cysteine biosynthesis I

Organism: Papaver somniferum
Source: Plant Reactome R-PSO-1119331; GO: L-cysteine biosynthetic process (GO:0019344)

Inferred computationally, by protein orthology, from the curated rice pathway; names of forms and residue numbers follow that pathway's proteins.

Parent pathway: Amino acid biosynthesis

Steps in order:

Reaction 1: Serine O-acetyltransferase
Inputs: L-Ser + Ac-CoA
Outputs: OAcSer + CoA-SH
Takes place in: cytosol
Catalysed by: Serine O-acetyltransferase, L-serine O-acetyltransferase activity (EC 2.3.1.30)
Where:
  L-Ser = L-serine zwitterion
  Ac-CoA = acetyl-CoA(4-)
  OAcSer = O-acetyl-L-serine
  CoA-SH = coenzyme A(4-)
  Serine O-acetyltransferase = any of Homologues of serine acetyltransferase protein (LOC_OS01G52260.1), Homologues of serine O-acetyltransferase (LOC_OS03G04140.1), Homologues of serine acetyltransferase protein (LOC_OS03G08660.1), Homologues of serine O-acetyltransferase (LOC_OS05G45710.1)
  Homologues of serine acetyltransferase protein (LOC_OS01G52260.1) = any of C5167_031517, C5167_044139, LOC113295089, LOC113319603, LOC113318940, C5167_044140, LOC113299373
  Homologues of serine O-acetyltransferase (LOC_OS03G04140.1) = any of LOC113289586, LOC113298451
  Homologues of serine acetyltransferase protein (LOC_OS03G08660.1) = any of LOC113317058, LOC113295522, LOC113302297, LOC113288149
  Homologues of serine O-acetyltransferase (LOC_OS05G45710.1) = any of C5167_031517, LOC113295089, LOC113319603, LOC113318940, C5167_044140, LOC113299373
Next: step 2

Reaction 2: Cysteine synthase
Inputs: OAcSer + H2S
Outputs: L-Cys + CH3COO-
Takes place in: cytosol
Catalysed by: Cysteine synthase, cysteine synthase activity (EC 2.5.1.47)
Where:
  H2S = hydrosulfide
  L-Cys = L-cysteine zwitterion
  CH3COO- = acetic acid
  Cysteine synthase = any of LOC113347126, Homologues of cysteine synthase (LOC_OS01G74650.1)
  Homologues of cysteine synthase (LOC_OS01G74650.1) = any of LOC113284643, LOC113317991, LOC113318009, LOC113317979, LOC113318056, LOC113284644

Genes (20): C5167_031517, C5167_044139, C5167_044140, LOC113284643, LOC113284644, LOC113288149, LOC113289586, LOC113295089, LOC113295522, LOC113298451, LOC113299373, LOC113302297, LOC113317058, LOC113317979, LOC113317991, LOC113318009, LOC113318056, LOC113318940, LOC113319603, LOC113347126